Tricarboxylic acid cycle in Bacillus pumilus SAFR-032

Class: Carbohydrate metabolism. Proteins placed by automatic annotation (unreviewed entries).

Sub-pathway: (S)-malate from fumarate
Step 1 of 1: fumarate hydratase (EC 4.2.1.2). Genes: fumC (BPUM_2957, A8FH94)
  (S)-malate = fumarate + H2O [RHEA:12460]

Sub-pathway: isocitrate from oxaloacetate
Step 1 of 2: citrate synthase (unknown stereospecificity) (EC 2.3.3.16); citrate (Si)-synthase (EC 2.3.3.1). Genes: BPUM_1848 (A8FE52), BPUM_2556 (A8FG49)
  oxaloacetate + acetyl-CoA + H2O = citrate + CoA + H(+) [RHEA:16845]
Step 2 of 2: aconitate hydratase (EC 4.2.1.3). Genes: BPUM_1699 (A8FDR0)
  citrate = D-threo-isocitrate [RHEA:10336]

Sub-pathway: succinate from succinyl-CoA (ligase route)
Step 1 of 1: succinate--CoA ligase (ADP-forming) (EC 6.2.1.5); succinate--CoA ligase (GDP-forming) (EC 6.2.1.4). Genes: sucD (BPUM_1508, A8FD74)
  succinate + ATP + CoA = succinyl-CoA + ADP + phosphate [RHEA:17661]
  GTP + succinate + CoA = succinyl-CoA + GDP + phosphate [RHEA:22120]
